# Porphyrin metabolism - Acetivibrio saccincola
KEGG pathway hsc00860
Organism: Acetivibrio saccincola (Prokaryotes > Bacteria > Clostridia > Acetivibrio)
Projected from a reference pathway through KEGG orthologs, so not all of it need apply to this organism.
Class: Metabolism > Metabolism of cofactors and vitamins

Porphyrins are a group of chemical compounds with the backbone ring structure consisting of four linked pyrrole units. Metal complexes of porphyrins, as well as those of corrinoids with the one-carbon shorter ring structure, play important biological roles. They include iron-containing heme, magnesium-containing chlorophyll, nickel-containing coenzyme F430 and cobalt-containing cobamide (such as vitamin B12 coenzyme) as shown in this map.

## Cobalamin biosynthesis, cobyrinate a,c-diamide => cobalamin (module M00122, partly present)
1) Cob(II)yrinate a,c diamide => Adenosyl cobyrinate a,c diamide. 2 ATP + 2 Cob(II)yrinate a,c diamide + [Reduced NADPH---hemoprotein reductase] <=> 2 Triphosphate + 2 Adenosyl cobyrinate a,c diamide + [Oxidized NADPH---hemoprotein reductase] (R12184, EC 2.5.1.17). Catalysed by cob(I)alamin adenosyltransferase: btuR (HVS_09130).
2) Adenosyl cobyrinate a,c diamide => Adenosyl cobyrinate hexaamide. Reaction R05225. No gene is listed for this step.
3) Adenosyl cobyrinate hexaamide => Adenosyl cobinamide. ATP + Adenosyl cobyrinate hexaamide + (R)-1-Aminopropan-2-ol <=> ADP + Orthophosphate + Adenosyl cobinamide (R07302, EC 6.3.1.10). Catalysed by adenosylcobinamide-phosphate synthase: HVS_12385.
4) Adenosyl cobinamide => Adenosyl cobinamide phosphate. Adenosyl cobinamide + ATP <=> Adenosyl cobinamide phosphate + ADP (R05221, EC 2.7.1.156). Catalysed by adenosylcobinamide kinase / adenosylcobinamide-phosphate guanylyltransferase: cobU (HVS_12380). Alternatively: Adenosyl cobinamide + GTP <=> Adenosyl cobinamide phosphate + GDP (R06558, EC 2.7.1.156). Catalysed by adenosylcobinamide kinase / adenosylcobinamide-phosphate guanylyltransferase: cobU.
* Alternative to steps 3-4: Adenosyl cobyrinate hexaamide => Adenosyl cobinamide phosphate. Adenosyl cobyrinate hexaamide + D-1-Aminopropan-2-ol O-phosphate + ATP <=> Adenosyl cobinamide phosphate + ADP + Orthophosphate (R06529, EC 6.3.1.10). Catalysed by adenosylcobinamide-phosphate synthase: HVS_12385.
5) Adenosyl cobinamide phosphate => Adenosine-GDP-cobinamide. Adenosyl cobinamide phosphate + GTP <=> Adenosine-GDP-cobinamide + Diphosphate (R05222, EC 2.7.7.62). Catalysed by adenosylcobinamide kinase / adenosylcobinamide-phosphate guanylyltransferase: cobU.
6) New starting compound: Dimethylbenzimidazole => N1-(5-Phospho-alpha-D-ribosyl)-5,6-dimethylbenzimidazole. Nicotinate D-ribonucleotide + Dimethylbenzimidazole <=> Nicotinate + N1-(5-Phospho-alpha-D-ribosyl)-5,6-dimethylbenzimidazole + H+ (R04148, EC 2.4.2.21). Catalysed by nicotinate-nucleotide--dimethylbenzimidazole phosphoribosyltransferase: cobT (HVS_11130).
7) N1-(5-Phospho-alpha-D-ribosyl)-5,6-dimethylbenzimidazole => alpha-Ribazole. N1-(5-Phospho-alpha-D-ribosyl)-5,6-dimethylbenzimidazole + H2O <=> alpha-Ribazole + Orthophosphate (R04594, EC 3.1.3.73). Catalysed by alpha-ribazole phosphatase: cobC (HVS_12370).
8) Adenosine-GDP-cobinamide + alpha-Ribazole => Cobamide coenzyme. Cobamide coenzyme + GMP <=> Adenosine-GDP-cobinamide + alpha-Ribazole (R05223, EC 2.7.8.26). Catalysed by adenosylcobinamide-GDP ribazoletransferase: cobS (HVS_12375).

## Siroheme biosynthesis, glutamyl-tRNA => siroheme (module M00846, partly present)
1) L-Glutamyl-tRNA(Glu) => (S)-4-Amino-5-oxopentanoate. L-Glutamyl-tRNA(Glu) + NADPH + H+ <=> (S)-4-Amino-5-oxopentanoate + tRNA(Glu) + NADP+ (R04109, EC 1.2.1.70). Catalysed by glutamyl-tRNA reductase: hemA (HVS_02690).
2) (S)-4-Amino-5-oxopentanoate => 5-Aminolevulinate. 5-Aminolevulinate <=> (S)-4-Amino-5-oxopentanoate (R02272, EC 5.4.3.8). Catalysed by glutamate-1-semialdehyde 2,1-aminomutase: hemL (HVS_02715).
3) 5-Aminolevulinate => Porphobilinogen. 2 5-Aminolevulinate <=> Porphobilinogen + 2 H2O (R00036, EC 4.2.1.24). Catalysed by porphobilinogen synthase: hemB (HVS_02710).
4) Porphobilinogen => Hydroxymethylbilane. 4 Porphobilinogen + H2O <=> Hydroxymethylbilane + 4 Ammonia (R00084, EC 2.5.1.61). Catalysed by hydroxymethylbilane synthase: hemC (HVS_02700).
5) Hydroxymethylbilane => Uroporphyrinogen III. Hydroxymethylbilane <=> Uroporphyrinogen III + H2O (R03165, EC 4.2.1.75). Catalysed by uroporphyrinogen III methyltransferase / synthase: cysG (HVS_02705).
6) Uroporphyrinogen III => Precorrin 2. 2 S-Adenosyl-L-methionine + Uroporphyrinogen III <=> 2 S-Adenosyl-L-homocysteine + Precorrin 2 (R03194, EC 2.1.1.107). Catalysed by uroporphyrinogen III methyltransferase / synthase: cysG.
7) Precorrin 2 => Sirohydrochlorin. Precorrin 2 + NAD+ <=> Sirohydrochlorin + NADH + H+ (R03947, EC 1.3.1.76). Catalysed by precorrin-2 dehydrogenase: sirC (HVS_02695).
8) Sirohydrochlorin => Siroheme. Reaction R02864. No gene is listed for this step.

## Further reactions
* Cob(I)yrinate a,c diamide => Adenosyl cobyrinate a,c diamide. Cob(I)yrinate a,c diamide + ATP <=> Adenosyl cobyrinate a,c diamide + Triphosphate (R05220, EC 2.5.1.17). Catalysed by cob(I)alamin adenosyltransferase: btuR.
* Cob(I)alamin => Cobamide coenzyme. ATP + Cob(I)alamin <=> Triphosphate + Cobamide coenzyme (R01492, EC 2.5.1.17). Catalysed by cob(I)alamin adenosyltransferase: btuR.
* Cobinamide => Adenosyl cobinamide. ATP + Cobinamide <=> Triphosphate + Adenosyl cobinamide (R07268, EC 2.5.1.17). Catalysed by cob(I)alamin adenosyltransferase: btuR.
